Protoheme biosynthesis in Streptomyces diastatochromogenes

Class: Porphyrin-containing compound metabolism. Proteins placed by automatic annotation (unreviewed entries).

Member: coproporphyrinogen III oxidase (coproporphyrin-forming) (EC 1.3.3.15). Genes: BEK98_42450 (A0A233RXK3)
  coproporphyrinogen III + 3 O2 = coproporphyrin III + 3 H2O2 [RHEA:43436]
Member: coproporphyrin ferrochelatase (EC 4.99.1.9). Genes: cpfC (BEK98_11575, A0A233SMM3)
  Fe-coproporphyrin III + 2 H(+) = coproporphyrin III + Fe(2+) [RHEA:49572]
